CTP biosynthesis via de novo pathway in Trichlorobacter lovleyi SZ

Class: Pyrimidine metabolism. Proteins placed by automatic annotation (unreviewed entries).

Sub-pathway: UDP from UMP (UMPK route)
Step 1 of 1: UMP kinase (EC 2.7.4.22). Genes: pyrH (Glov_2710, B3E718)
  UMP + ATP = UDP + ADP [RHEA:24400]
